Pathway: Vancomycin resistance - Propionimicrobium sp. PCR01-08-3
KEGG pathway prop01502
Organism: Propionimicrobium sp. PCR01-08-3 (Prokaryotes > Bacteria > Actinomycetota > Propionimicrobium)
Genes are placed on KEGG's reference pathway by orthology. The organism may not use every step.
Class: Human Diseases > Drug resistance: antimicrobial

[Genes]
QQ658_00740: hypothetical protein [K18352]
QQ658_04580: D-alanine--D-alanine ligase family protein [K01921; EC 6.3.2.4]
alr (QQ658_14525): alanine racemase [K01775; EC 5.1.1.1]
murF (QQ658_08925): UDP-N-acetylmuramoyl-tripeptide--D-alanyl-D-alanine ligase [K01929; EC 6.3.2.10]
mraY (QQ658_08920): phospho-N-acetylmuramoyl-pentapeptide-transferase [K01000; EC 2.7.8.13]
murG (QQ658_08905): undecaprenyldiphospho-muramoylpentapeptide beta-N-acetylglucosaminyltransferase [K02563; EC 2.4.1.227]
